Jasmonic acid signaling

Organism: Pinus taeda
Source: Plant Reactome R-PTA-6787011

Inferred computationally, by protein orthology, from the curated rice pathway; names of forms and residue numbers follow that pathway's proteins.

Parent pathway: Hormone signaling, transport, and metabolism

Steps (the source gives no order; links and order are inferred where one step's product is used by another):

Reaction 1: Nuclear uptake of JAZ
Reaction: JAZ [cytosol] => JAZ [nucleoplasm]
Where:
  JAZ = any of PITA_000001713-RA, Homologues of JAZ (Os03g0180800), Homologues of JAZ (Os03g0180900)
  Homologues of JAZ (Os03g0180800) = any of PITA_000056295-RA, PITA_000058792-RA, PITA_000051014-RA, PITA_000014580-RA, PITA_000063463-RA, PITA_000013780-RA, PITA_000033015-RA, PITA_000063970-RA
  Homologues of JAZ (Os03g0180900) = any of PITA_000018884-RA, PITA_000046407-RA, PITA_000059838-RA, PITA_000050601-RA, PITA_000013698-RA, PITA_000011978-RA, PITA_000095005-RA, PITA_000013382-RA, PITA_000088294-RA, PITA_000028304-RA, PITA_000022964-RA, PITA_000042471-RA, PITA_000067480-RA, PITA_000076257-RA, PITA_000036540-RA, PITA_000079113-RA, PITA_000007885-RA, PITA_000013695-RA, PITA_000036965-RA, PITA_000089083-RA, PITA_000071719-RA, PITA_000082706-RA, PITA_000068920-RA, PITA_000028922-RA, PITA_000088464-RA, PITA_000051804-RA, PITA_000061602-RA, PITA_000013703-RA, PITA_000045390-RA, PITA_000026622-RA, PITA_000022502-RA, PITA_000043947-RA, PITA_000045717-RA, PITA_000046468-RA, PITA_000027426-RA, PITA_000086839-RA, PITA_000011286-RA, PITA_000015143-RA, PITA_000006541-RA, PITA_000038595-RA, PITA_000040612-RA, PITA_000067565-RA, PITA_000087097-RA, PITA_000089576-RA, PITA_000094746-RA, PITA_000025005-RA, PITA_000056584-RA, PITA_000025180-RA, PITA_000075864-RA, PITA_000013699-RA, PITA_000032761-RA, PITA_000038493-RA, PITA_000072633-RA, PITA_000043453-RA, PITA_000074837-RA, PITA_000076997-RA, PITA_000013697-RA
Leads to: step 2, step 8

Reaction 2: JAZ binds MYC like
Reaction: JAZ + Homologues of MYC2 => JAZ/MYC complex
Compartment: nucleoplasm
Where:
  Homologues of MYC2 = any of PITA_000040754-RA, PITA_000014317-RA, PITA_000088369-RA
  JAZ/MYC complex = complex of JAZ, Homologues of MYC2
Leads to: step 3, step 7

Reaction 3: JAZ/MYC binds NINJA
Reaction: JAZ/MYC complex + NINJA => JAZ/MYC/NINJA complex
Compartment: nucleoplasm
Where:
  NINJA = any of Homologues of NINJA (Os03g0419100), Homologues of NINJA (Os05g0558800)
  Homologues of NINJA (Os03g0419100) = any of PITA_000015247-RA, PITA_000070300-RA
  Homologues of NINJA (Os05g0558800) = any of PITA_000018002-RA, PITA_000024834-RA
  JAZ/MYC/NINJA complex = complex of JAZ/MYC complex, NINJA
Leads to: step 4

Reaction 4: JAZ/MYC/NINJA binds TPL
Reaction: JAZ/MYC/NINJA complex + Homologues of TPL/TPR2 => JAZ/MYC/NINJA/TPL complex
Compartment: nucleoplasm
Where:
  Homologues of TPL/TPR2 = any of PITA_000004730-RA, PITA_000004728-RA, PITA_000058771-RA, PITA_000014634-RA, PITA_000046860-RA, PITA_000060930-RA, PITA_000015659-RA, PITA_000034923-RA, PITA_000060294-RA, PITA_000088430-RA, PITA_000008428-RA, PITA_000080002-RA, PITA_000080447-RA, PITA_000092792-RA, PITA_000050743-RA, PITA_000023298-RA, PITA_000024886-RA, PITA_000019878-RA
  JAZ/MYC/NINJA/TPL complex = complex of JAZ/MYC/NINJA complex, Homologues of TPL/TPR2
Leads to: step 5

Reaction 5: JAZ/MYC/NINJA/TPL binds HDA19
Reaction: JAZ/MYC/NINJA/TPL complex + Homologues of HDA19 (OS02G0214900) => JAZ/MYC/NINJA/TPL - HDA19
Compartment: nucleoplasm
Where:
  Homologues of HDA19 (OS02G0214900) = any of PITA_000025520-RA, PITA_000025521-RA, PITA_000065617-RA, PITA_000068376-RA, PITA_000016618-RA, PITA_000083711-RA
  JAZ/MYC/NINJA/TPL - HDA19 = complex of JAZ/MYC/NINJA/TPL complex, Homologues of HDA19 (OS02G0214900)
Leads to: step 6

Reaction 6: MYC induced transcription of JA induced genes
Reaction: Homologues of MYC2 => MYC induced transcription
Compartment: nucleoplasm
Negative regulators: JAZ/MYC/NINJA/TPL - HDA19

Reaction 7: Transcription of OsOPR
Reaction: OsOPR (12-oxophytodienoate reductase) => Transcription of OsOPR
Compartment: nucleoplasm
Positive regulators: Homologues of MYC2
Negative regulators: JAZ/MYC complex
Where:
  OsOPR (12-oxophytodienoate reductase) = any of Homologues of OsOPR3 (Os06g0216000), Homologues of OsOPR7 (Os08g0459600)
  Homologues of OsOPR3 (Os06g0216000) = any of PITA_000058180-RA, PITA_000083447-RA, PITA_000072402-RA
  Homologues of OsOPR7 (Os08g0459600) = any of PITA_000021420-RA, PITA_000060513-RA, PITA_000002540-RA, PITA_000051828-RA, PITA_000025024-RA, PITA_000021417-RA, PITA_000060512-RA, PITA_000032021-RA, PITA_000028305-RA

Reaction 8: SLR1 (Os03g0707600) [cytosol] Transcription repression by SLR1 [nucleoplasm]
Reaction: Homologues of SLR1 (Os03g0707600) [cytosol] => Transcription repression by SLR1 [nucleoplasm]
Negative regulators: JAZ [nucleoplasm]
Where:
  Homologues of SLR1 (Os03g0707600) = any of PITA_000077234-RA, PITA_000016257-RA

Reaction 9: Jasmonate conjugation
Reaction: (-)-jasmonate + ATP + L-Ile => Jasmonyl-isoleucine + AMP + PPi
Compartment: cytosol
Catalysed by: PITA_000077861-RA, ligase activity, forming carbon-nitrogen bonds (EC 6.3)
Where:
  L-Ile = L-isoleucine zwitterion
  Jasmonyl-isoleucine = (-)-Jasmonoyl-L-isoleucine
Leads to: step 10

Reaction 10: COI1 binds JA-Ile conjugate
Reaction: PITA_000005367-RA [cytosol] + Jasmonyl-isoleucine [cytosol] => COI1 bound to JA-Ile [cytoplasm]
Where:
  COI1 bound to JA-Ile = complex of jasmonoyl-isoleucine, PITA_000005367-RA
  jasmonoyl-isoleucine = (-)-Jasmonoyl-L-isoleucine
Leads to: step 11

Reaction 11: Ubiquitination and proteosomal degradation of JAZ
Inputs: JAZ
Compartment: cytosol
Positive regulators: COI1 bound to JA-Ile [cytoplasm]

Reaction 12: Nuclear uptake of JAV1
Reaction: Homologues of JAV1 (Os03g0320500) [cytosol] => Homologues of JAV1 (Os03g0320500) [nucleoplasm]
Where:
  Homologues of JAV1 (Os03g0320500) = any of PITA_000068326-RA, PITA_000023674-RA, PITA_000027081-RA, PITA_000073684-RA, PITA_000018271-RA, PITA_000069098-RA, PITA_000082952-RA, PITA_000000270-RA, PITA_000084022-RA, PITA_000046117-RA, PITA_000070980-RA
Leads to: step 13

Reaction 13: JAV1 binds WRKY
Reaction: Homologues of JAV1 (Os03g0320500) + Homologues of WRKY72 (Os11g0490900) => JAV1 - WRKY
Compartment: nucleoplasm
Where:
  Homologues of WRKY72 (Os11g0490900) = any of PITA_000037641-RA, PITA_000076594-RA, PITA_000025614-RA, PITA_000043439-RA, PITA_000043438-RA, PITA_000068593-RA, PITA_000069593-RA, PITA_000018818-RA, PITA_000047294-RA, PITA_000062090-RA, PITA_000024589-RA, PITA_000048435-RA, PITA_000067036-RA, PITA_000057043-RA, PITA_000001216-RA, PITA_000016351-RA, PITA_000022775-RA
  JAV1 - WRKY = complex of Homologues of JAV1 (Os03g0320500), Homologues of WRKY72 (Os11g0490900)

Reaction 14: Ubiquitination and proteosomal degradation of JAV1
Inputs: Homologues of JAV1 (Os03g0320500)
Compartment: cytosol

Reaction 15: EIN3/EILI [cytosol] EIN3/EIL1 induced transcription [nucleoplasm]
Reaction: Homologues of EIN3/EILI (Os07g0685700) [cytosol] => EIN3/EIL1 induced transcription [nucleoplasm]
Where:
  Homologues of EIN3/EILI (Os07g0685700) = any of PITA_000066812-RA, PITA_000052820-RA

Reaction 16: Transcription of PDF 2.1 like
Outputs: Homologues of PDF2.1 Like (Os03g0130300)
Compartment: nucleoplasm
Positive regulators: ORA59/ERF Like
Where:
  Homologues of PDF2.1 Like (Os03g0130300) = any of PITA_000031476-RA, PITA_000037478-RA, PITA_000023193-RA, PITA_000008975-RA, PITA_000058198-RA, PITA_000006928-RA, PITA_000027948-RA, PITA_000022473-RA, PITA_000008974-RA, PITA_000094904-RA, PITA_000086590-RA, PITA_000067292-RA, PITA_000043285-RA, PITA_000022471-RA, PITA_000014890-RA, PITA_000034123-RA, PITA_000029614-RA, PITA_000071811-RA, PITA_000050372-RA, PITA_000038138-RA
  ORA59/ERF Like = any of Homologues of ORA59/ERF Like (Os03g0860100), Homologues of ORA59/ERF Like (Os03g0150200)
  Homologues of ORA59/ERF Like (Os03g0860100) = any of PITA_000018375-RA, PITA_000038215-RA, PITA_000057958-RA, PITA_000043718-RA, PITA_000030737-RA, PITA_000036137-RA, PITA_000056026-RA, PITA_000068948-RA, PITA_000060100-RA, PITA_000009902-RA, PITA_000014589-RA, PITA_000018379-RA, PITA_000086970-RA, PITA_000008056-RA, PITA_000065675-RA, PITA_000018378-RA, PITA_000018376-RA, PITA_000088275-RA
  Homologues of ORA59/ERF Like (Os03g0150200) = any of PITA_000053433-RA, PITA_000089894-RA, PITA_000093177-RA, PITA_000094070-RA, PITA_000041978-RA, PITA_000091612-RA, PITA_000044395-RA, PITA_000008655-RA, PITA_000014675-RA, PITA_000057706-RA, PITA_000019638-RA, PITA_000057707-RA, PITA_000063592-RA, PITA_000001123-RA, PITA_000091352-RA, PITA_000077847-RA, PITA_000090561-RA, PITA_000088688-RA, PITA_000084553-RA, PITA_000057708-RA, PITA_000067714-RA, PITA_000001125-RA, PITA_000028183-RA, PITA_000064099-RA, PITA_000081568-RA, PITA_000074583-RA, PITA_000057709-RA, PITA_000001122-RA, PITA_000028184-RA, PITA_000040235-RA, PITA_000007828-RA, PITA_000054996-RA, PITA_000010486-RA, PITA_000089270-RA, PITA_000001124-RA, PITA_000089814-RA, PITA_000090702-RA, PITA_000069481-RA, PITA_000080445-RA, PITA_000084549-RA, PITA_000060228-RA, PITA_000088641-RA, PITA_000020390-RA, PITA_000088487-RA, PITA_000017973-RA, PITA_000067715-RA, PITA_000075664-RA, PITA_000063593-RA, PITA_000037017-RA, PITA_000028923-RA, PITA_000081653-RA, PITA_000082160-RA, PITA_000088343-RA, PITA_000094127-RA, PITA_000042541-RA, PITA_000057276-RA, PITA_000066461-RA, PITA_000077541-RA, PITA_000075706-RA, PITA_000074584-RA, PITA_000063552-RA, PITA_000076557-RA

Reaction 17: ORA59/ERF Like [nucleoplasm] upregulation of ERF [nucleoplasm]
Reaction: ORA59/ERF Like => upregulation of ERF
Compartment: nucleoplasm
Positive regulators: Homologues of EIN3/EILI (Os07g0685700) [cytosol]

Genes (243): PITA_000000270-RA, PITA_000001122-RA, PITA_000001123-RA, PITA_000001124-RA, PITA_000001125-RA, PITA_000001216-RA, PITA_000001713-RA, PITA_000002540-RA, PITA_000004728-RA, PITA_000004730-RA, PITA_000005367-RA, PITA_000006541-RA, PITA_000006928-RA, PITA_000007828-RA, PITA_000007885-RA, PITA_000008056-RA, PITA_000008428-RA, PITA_000008655-RA, PITA_000008974-RA, PITA_000008975-RA, PITA_000009902-RA, PITA_000010486-RA, PITA_000011286-RA, PITA_000011978-RA, PITA_000013382-RA, PITA_000013695-RA, PITA_000013697-RA, PITA_000013698-RA, PITA_000013699-RA, PITA_000013703-RA, PITA_000013780-RA, PITA_000014317-RA, PITA_000014580-RA, PITA_000014589-RA, PITA_000014634-RA, PITA_000014675-RA, PITA_000014890-RA, PITA_000015143-RA, PITA_000015247-RA, PITA_000015659-RA, PITA_000016257-RA, PITA_000016351-RA, PITA_000016618-RA, PITA_000017973-RA, PITA_000018002-RA, PITA_000018271-RA, PITA_000018375-RA, PITA_000018376-RA, PITA_000018378-RA, PITA_000018379-RA, PITA_000018818-RA, PITA_000018884-RA, PITA_000019638-RA, PITA_000019878-RA, PITA_000020390-RA, PITA_000021417-RA, PITA_000021420-RA, PITA_000022471-RA, PITA_000022473-RA, PITA_000022502-RA, PITA_000022775-RA, PITA_000022964-RA, PITA_000023193-RA, PITA_000023298-RA, PITA_000023674-RA, PITA_000024589-RA, PITA_000024834-RA, PITA_000024886-RA, PITA_000025005-RA, PITA_000025024-RA, PITA_000025180-RA, PITA_000025520-RA, PITA_000025521-RA, PITA_000025614-RA, PITA_000026622-RA, PITA_000027081-RA, PITA_000027426-RA, PITA_000027948-RA, PITA_000028183-RA, PITA_000028184-RA, PITA_000028304-RA, PITA_000028305-RA, PITA_000028922-RA, PITA_000028923-RA, PITA_000029614-RA, PITA_000030737-RA, PITA_000031476-RA, PITA_000032021-RA, PITA_000032761-RA, PITA_000033015-RA, PITA_000034123-RA, PITA_000034923-RA, PITA_000036137-RA, PITA_000036540-RA, PITA_000036965-RA, PITA_000037017-RA, PITA_000037478-RA, PITA_000037641-RA, PITA_000038138-RA, PITA_000038215-RA, PITA_000038493-RA, PITA_000038595-RA, PITA_000040235-RA, PITA_000040612-RA, PITA_000040754-RA, PITA_000041978-RA, PITA_000042471-RA, PITA_000042541-RA, PITA_000043285-RA, PITA_000043438-RA, PITA_000043439-RA, PITA_000043453-RA, PITA_000043718-RA, PITA_000043947-RA, PITA_000044395-RA, PITA_000045390-RA, PITA_000045717-RA, PITA_000046117-RA, PITA_000046407-RA, PITA_000046468-RA, PITA_000046860-RA, PITA_000047294-RA, PITA_000048435-RA, PITA_000050372-RA, PITA_000050601-RA, PITA_000050743-RA, PITA_000051014-RA, PITA_000051804-RA, PITA_000051828-RA, PITA_000052820-RA, PITA_000053433-RA, PITA_000054996-RA, PITA_000056026-RA, PITA_000056295-RA, PITA_000056584-RA, PITA_000057043-RA, PITA_000057276-RA, PITA_000057706-RA, PITA_000057707-RA, PITA_000057708-RA, PITA_000057709-RA, PITA_000057958-RA, PITA_000058180-RA, PITA_000058198-RA, PITA_000058771-RA, PITA_000058792-RA, PITA_000059838-RA, PITA_000060100-RA, PITA_000060228-RA, PITA_000060294-RA, PITA_000060512-RA, PITA_000060513-RA, PITA_000060930-RA, PITA_000061602-RA, PITA_000062090-RA, PITA_000063463-RA, PITA_000063552-RA, PITA_000063592-RA, PITA_000063593-RA, PITA_000063970-RA, PITA_000064099-RA, PITA_000065617-RA, PITA_000065675-RA, PITA_000066461-RA, PITA_000066812-RA, PITA_000067036-RA, PITA_000067292-RA, PITA_000067480-RA, PITA_000067565-RA, PITA_000067714-RA, PITA_000067715-RA, PITA_000068326-RA, PITA_000068376-RA, PITA_000068593-RA, PITA_000068920-RA, PITA_000068948-RA, PITA_000069098-RA, PITA_000069481-RA, PITA_000069593-RA, PITA_000070300-RA, PITA_000070980-RA, PITA_000071719-RA, PITA_000071811-RA, PITA_000072402-RA, PITA_000072633-RA, PITA_000073684-RA, PITA_000074583-RA, PITA_000074584-RA, PITA_000074837-RA, PITA_000075664-RA, PITA_000075706-RA, PITA_000075864-RA, PITA_000076257-RA, PITA_000076557-RA, PITA_000076594-RA, PITA_000076997-RA, PITA_000077234-RA, PITA_000077541-RA, PITA_000077847-RA, PITA_000077861-RA, PITA_000079113-RA, PITA_000080002-RA, PITA_000080445-RA, PITA_000080447-RA, PITA_000081568-RA, PITA_000081653-RA, PITA_000082160-RA, PITA_000082706-RA, PITA_000082952-RA, PITA_000083447-RA, PITA_000083711-RA, PITA_000084022-RA, PITA_000084549-RA, PITA_000084553-RA, PITA_000086590-RA, PITA_000086839-RA, PITA_000086970-RA, PITA_000087097-RA, PITA_000088275-RA, PITA_000088294-RA, PITA_000088343-RA, PITA_000088369-RA, PITA_000088430-RA, PITA_000088464-RA, PITA_000088487-RA, PITA_000088641-RA, PITA_000088688-RA, PITA_000089083-RA, PITA_000089270-RA, PITA_000089576-RA, PITA_000089814-RA, PITA_000089894-RA, PITA_000090561-RA, PITA_000090702-RA, PITA_000091352-RA, PITA_000091612-RA, PITA_000092792-RA, PITA_000093177-RA, PITA_000094070-RA, PITA_000094127-RA, PITA_000094746-RA, PITA_000094904-RA, PITA_000095005-RA